Hydrogen sulfide biosynthesis in Gimesia fumaroli

Class: Sulfur metabolism. Proteins placed by automatic annotation (unreviewed entries).

Sub-pathway: sulfite from sulfate
Step 2 of 3: adenylyl-sulfate kinase (EC 2.7.1.25). Genes: cysC (Enr17x_47320, A0A518IHU7)
  adenosine 5'-phosphosulfate + ATP = 3'-phosphoadenylyl sulfate + ADP + H(+) [RHEA:24152]
